Carbohydrate metabolism > nucleotide sugar biosynthesis > UDP-D-xylose biosynthesis > UDP-D-apiose / UPD-D-xylose synthetase
Lupinus albus, MapMan bin assignment (PLAZA 5.0)

Identifier: 3.13.5.2
Parent bin: Carbohydrate metabolism > nucleotide sugar biosynthesis > UDP-D-xylose biosynthesis

Genes assigned to this bin (3):
- Lalb_Chr03g0027861
- Lalb_Chr19g0136781
- Lalb_Chr22g0350531
